A KEGG organism pathway
Organism: Xanthomonas hortorum pv. gardneri (Prokaryotes > Bacteria > other Gammaproteobacteria > Xanthomonas)
Genes are placed on KEGG's reference pathway by orthology. The organism may not use every step.

[Reactions]
* Daidzin => Daidzein. Daidzin + H2O <=> Daidzein + beta-D-Glucose (R13051, EC 3.2.1.21). Catalysed by beta-glucosidase: BI317_03160, BI317_17320, BI317_06930, BI317_01555, BI317_14105, BI317_08495, BI317_08950.
* Genistin => Genistein. Genistin + H2O <=> Genistein + beta-D-Glucose (R13052, EC 3.2.1.21). Catalysed by beta-glucosidase: BI317_03160, BI317_17320, BI317_06930, BI317_01555, BI317_14105, BI317_08495, BI317_08950.
* Isoquercitrin => Quercetin. Isoquercitrin + H2O <=> Quercetin + beta-D-Glucose (R13065, EC 3.2.1.21). Catalysed by beta-glucosidase: BI317_03160, BI317_17320, BI317_06930, BI317_01555, BI317_14105, BI317_08495, BI317_08950.
* Naringenin 7-O-beta-D-glucoside => Naringenin. Naringenin 7-O-beta-D-glucoside + H2O <=> Naringenin + beta-D-Glucose (R13081, EC 3.2.1.21). Catalysed by beta-glucosidase: BI317_03160, BI317_17320, BI317_06930, BI317_01555, BI317_14105, BI317_08495, BI317_08950.

This pathway is Degradation of flavonoids - Xanthomonas hortorum pv. gardneri.
KEGG pathway xga00946
Class: Metabolism > Biosynthesis of other secondary metabolites
